Caption: Synthetic routes for the synthesis of tetraethyl 1-(N-acylamino)alkylene-1,1-bisphosphonates from α-functionalized derivatives of phosphorus analogs of α-amino acids, such as diethyl 1-(N-benzoylamino)bromomethylphosphonate [] and diethyl 1-(N-acetylamino)-1-triphenylphosphoniumalkylphosphonate tetrafluoroborates 4 obtained from α-methoxyphosphonates (pathway a) [] or α-ethoxyphosphonates (pathway b) [].
Paper: One-Pot and Catalyst-Free Transformation of N-Protected 1-Amino-1-Ethoxyalkylphosphonates into Bisphosphonic Analogs of Protein and Non-Protein α-Amino Acids. Anna Kuźnik, et al. Molecules. 2022 Jun;27(11):3571. PMC9182278, SF1
Pathway figure: One-Pot and Catalyst-Free Transformation of N-Protected 1-Amino-1-Ethoxyalkylphosphonates into Bisphosphonic Analogs of Protein and Non-Protein Alpha-Amino Acids
